Fatty acid degradation - Stieleria neptunia
KEGG pathway snep00071
Organism: Stieleria neptunia (Prokaryotes > Bacteria > Planctomycetota > Stieleria)
Genes are placed on KEGG's reference pathway by orthology. The organism may not use every step.
Class: Metabolism > Lipid metabolism

beta-Oxidation (module M00087, partly present):
1. Palmitoyl-CoA => trans-Hexadec-2-enoyl-CoA. Reaction R01279. No gene is listed for this step.
2. trans-Hexadec-2-enoyl-CoA <=> (S)-3-Hydroxyhexadecanoyl-CoA. (S)-3-Hydroxyhexadecanoyl-CoA <=> trans-Hexadec-2-enoyl-CoA + H2O (R04738, EC 4.2.1.17). Catalysed by 3-hydroxyacyl-CoA dehydrogenase / enoyl-CoA hydratase / 3-hydroxybutyryl-CoA epimerase: fadJ (Enr13x_49150); 3-hydroxyacyl-CoA dehydrogenase / enoyl-CoA hydratase / 3-hydroxybutyryl-CoA epimerase / enoyl-CoA isomerase: fadB (Enr13x_44540).
3. (S)-3-Hydroxyhexadecanoyl-CoA <=> 3-Oxopalmitoyl-CoA. (S)-3-Hydroxyhexadecanoyl-CoA + NAD+ <=> 3-Oxopalmitoyl-CoA + NADH + H+ (R04737, EC 1.1.1.35). Catalysed by 3-hydroxyacyl-CoA dehydrogenase / enoyl-CoA hydratase / 3-hydroxybutyryl-CoA epimerase: fadJ; 3-hydroxyacyl-CoA dehydrogenase / enoyl-CoA hydratase / 3-hydroxybutyryl-CoA epimerase / enoyl-CoA isomerase: fadB.
4. 3-Oxopalmitoyl-CoA <=> Tetradecanoyl-CoA + Acetyl-CoA. Tetradecanoyl-CoA + Acetyl-CoA <=> CoA + 3-Oxopalmitoyl-CoA (R03991, EC 2.3.1.16). Catalysed by acetyl-CoA acyltransferase: phbA (Enr13x_49140).
5. Tetradecanoyl-CoA => trans-Tetradec-2-enoyl-CoA. Reaction R03990. No gene is listed for this step.
6. trans-Tetradec-2-enoyl-CoA <=> (S)-3-Hydroxytetradecanoyl-CoA. (S)-3-Hydroxytetradecanoyl-CoA <=> trans-Tetradec-2-enoyl-CoA + H2O (R04740, EC 4.2.1.17). Catalysed by 3-hydroxyacyl-CoA dehydrogenase / enoyl-CoA hydratase / 3-hydroxybutyryl-CoA epimerase: fadJ; 3-hydroxyacyl-CoA dehydrogenase / enoyl-CoA hydratase / 3-hydroxybutyryl-CoA epimerase / enoyl-CoA isomerase: fadB.
7. (S)-3-Hydroxytetradecanoyl-CoA <=> 3-Oxotetradecanoyl-CoA. (S)-3-Hydroxytetradecanoyl-CoA + NAD+ <=> 3-Oxotetradecanoyl-CoA + NADH (R04739, EC 1.1.1.35). Catalysed by 3-hydroxyacyl-CoA dehydrogenase / enoyl-CoA hydratase / 3-hydroxybutyryl-CoA epimerase: fadJ; 3-hydroxyacyl-CoA dehydrogenase / enoyl-CoA hydratase / 3-hydroxybutyryl-CoA epimerase / enoyl-CoA isomerase: fadB.
8. 3-Oxotetradecanoyl-CoA <=> Lauroyl-CoA + Acetyl-CoA. Lauroyl-CoA + Acetyl-CoA <=> CoA + 3-Oxotetradecanoyl-CoA (R03858, EC 2.3.1.16). Catalysed by acetyl-CoA acyltransferase: phbA.
9. Lauroyl-CoA => 2-trans-Dodecenoyl-CoA. Reaction R03857. No gene is listed for this step.
10. 2-trans-Dodecenoyl-CoA <=> (S)-3-Hydroxydodecanoyl-CoA. (S)-3-Hydroxydodecanoyl-CoA <=> 2-trans-Dodecenoyl-CoA + H2O (R04170, EC 4.2.1.17). Catalysed by 3-hydroxyacyl-CoA dehydrogenase / enoyl-CoA hydratase / 3-hydroxybutyryl-CoA epimerase: fadJ; 3-hydroxyacyl-CoA dehydrogenase / enoyl-CoA hydratase / 3-hydroxybutyryl-CoA epimerase / enoyl-CoA isomerase: fadB.
11. (S)-3-Hydroxydodecanoyl-CoA <=> 3-Oxododecanoyl-CoA. (S)-3-Hydroxydodecanoyl-CoA + NAD+ <=> 3-Oxododecanoyl-CoA + NADH + H+ (R04741, EC 1.1.1.35). Catalysed by 3-hydroxyacyl-CoA dehydrogenase / enoyl-CoA hydratase / 3-hydroxybutyryl-CoA epimerase: fadJ; 3-hydroxyacyl-CoA dehydrogenase / enoyl-CoA hydratase / 3-hydroxybutyryl-CoA epimerase / enoyl-CoA isomerase: fadB.
12. 3-Oxododecanoyl-CoA <=> Decanoyl-CoA + Acetyl-CoA. Decanoyl-CoA + Acetyl-CoA <=> CoA + 3-Oxododecanoyl-CoA (R04742, EC 2.3.1.16). Catalysed by acetyl-CoA acyltransferase: phbA.
13. Decanoyl-CoA => trans-Dec-2-enoyl-CoA. Reaction R04754. No gene is listed for this step.
14. trans-Dec-2-enoyl-CoA <=> (S)-Hydroxydecanoyl-CoA. (S)-Hydroxydecanoyl-CoA <=> trans-Dec-2-enoyl-CoA + H2O (R04744, EC 4.2.1.17). Catalysed by 3-hydroxyacyl-CoA dehydrogenase / enoyl-CoA hydratase / 3-hydroxybutyryl-CoA epimerase: fadJ; 3-hydroxyacyl-CoA dehydrogenase / enoyl-CoA hydratase / 3-hydroxybutyryl-CoA epimerase / enoyl-CoA isomerase: fadB.
15. (S)-Hydroxydecanoyl-CoA <=> 3-Oxodecanoyl-CoA. Reaction R04743. No gene is listed for this step.
16. 3-Oxodecanoyl-CoA <=> Octanoyl-CoA + Acetyl-CoA. Octanoyl-CoA + Acetyl-CoA <=> CoA + 3-Oxodecanoyl-CoA (R03778, EC 2.3.1.16). Catalysed by acetyl-CoA acyltransferase: phbA.
17. Octanoyl-CoA => trans-Oct-2-enoyl-CoA. Reaction R03777. No gene is listed for this step.
18. trans-Oct-2-enoyl-CoA <=> (S)-3-Hydroxyoctanoyl-CoA. (S)-3-Hydroxyoctanoyl-CoA <=> trans-Oct-2-enoyl-CoA + H2O (R04746, EC 4.2.1.17). Catalysed by 3-hydroxyacyl-CoA dehydrogenase / enoyl-CoA hydratase / 3-hydroxybutyryl-CoA epimerase: fadJ; 3-hydroxyacyl-CoA dehydrogenase / enoyl-CoA hydratase / 3-hydroxybutyryl-CoA epimerase / enoyl-CoA isomerase: fadB.
19. (S)-3-Hydroxyoctanoyl-CoA <=> 3-Oxooctanoyl-CoA. (S)-3-Hydroxyoctanoyl-CoA + NAD+ <=> 3-Oxooctanoyl-CoA + NADH + H+ (R04745, EC 1.1.1.35). Catalysed by 3-hydroxyacyl-CoA dehydrogenase / enoyl-CoA hydratase / 3-hydroxybutyryl-CoA epimerase: fadJ; 3-hydroxyacyl-CoA dehydrogenase / enoyl-CoA hydratase / 3-hydroxybutyryl-CoA epimerase / enoyl-CoA isomerase: fadB.
20. 3-Oxooctanoyl-CoA <=> Hexanoyl-CoA + Acetyl-CoA. Hexanoyl-CoA + Acetyl-CoA <=> CoA + 3-Oxooctanoyl-CoA (R04747, EC 2.3.1.16). Catalysed by acetyl-CoA acyltransferase: phbA.
21. Hexanoyl-CoA => trans-Hex-2-enoyl-CoA. Reaction R04751. No gene is listed for this step.
22. trans-Hex-2-enoyl-CoA <=> (S)-Hydroxyhexanoyl-CoA. (S)-Hydroxyhexanoyl-CoA <=> trans-Hex-2-enoyl-CoA + H2O (R04749, EC 4.2.1.17). Catalysed by 3-hydroxyacyl-CoA dehydrogenase / enoyl-CoA hydratase / 3-hydroxybutyryl-CoA epimerase: fadJ; 3-hydroxyacyl-CoA dehydrogenase / enoyl-CoA hydratase / 3-hydroxybutyryl-CoA epimerase / enoyl-CoA isomerase: fadB.
23. (S)-Hydroxyhexanoyl-CoA <=> 3-Oxohexanoyl-CoA. (S)-Hydroxyhexanoyl-CoA + NAD+ <=> 3-Oxohexanoyl-CoA + NADH + H+ (R04748, EC 1.1.1.35). Catalysed by 3-hydroxyacyl-CoA dehydrogenase / enoyl-CoA hydratase / 3-hydroxybutyryl-CoA epimerase: fadJ; 3-hydroxyacyl-CoA dehydrogenase / enoyl-CoA hydratase / 3-hydroxybutyryl-CoA epimerase / enoyl-CoA isomerase: fadB.
24. 3-Oxohexanoyl-CoA <=> Butanoyl-CoA + Acetyl-CoA. Acetyl-CoA + Butanoyl-CoA <=> CoA + 3-Oxohexanoyl-CoA (R01177, EC 2.3.1.16, 2.3.1.9). Catalysed by acetyl-CoA C-acetyltransferase: bktB (Enr13x_12830); acetyl-CoA acyltransferase: phbA.
25. Butanoyl-CoA => Crotonoyl-CoA. Reaction R01175. No gene is listed for this step.
26. Crotonoyl-CoA <=> (S)-3-Hydroxybutanoyl-CoA. (S)-3-Hydroxybutanoyl-CoA <=> Crotonoyl-CoA + H2O (R03026, EC 4.2.1.17). Catalysed by 3-hydroxyacyl-CoA dehydrogenase / enoyl-CoA hydratase / 3-hydroxybutyryl-CoA epimerase: fadJ; 3-hydroxyacyl-CoA dehydrogenase / enoyl-CoA hydratase / 3-hydroxybutyryl-CoA epimerase / enoyl-CoA isomerase: fadB.
27. (S)-3-Hydroxybutanoyl-CoA <=> Acetoacetyl-CoA. (S)-3-Hydroxybutanoyl-CoA + NAD+ <=> Acetoacetyl-CoA + NADH + H+ (R01975, EC 1.1.1.35). Catalysed by 3-hydroxyacyl-CoA dehydrogenase / enoyl-CoA hydratase / 3-hydroxybutyryl-CoA epimerase: fadJ; 3-hydroxyacyl-CoA dehydrogenase / enoyl-CoA hydratase / 3-hydroxybutyryl-CoA epimerase / enoyl-CoA isomerase: fadB.
28. Acetoacetyl-CoA <=> Acetyl-CoA. 2 Acetyl-CoA <=> CoA + Acetoacetyl-CoA (R00238, EC 2.3.1.16, 2.3.1.9). Catalysed by acetyl-CoA C-acetyltransferase: bktB; acetyl-CoA acyltransferase: phbA.

Further reactions:
Hexadecanoic acid <=> Palmitoyl-CoA. ATP + Hexadecanoic acid + CoA <=> AMP + Palmitoyl-CoA + Diphosphate (R01280, EC 6.2.1.3). Catalysed by long-chain-fatty-acid---CoA ligase: lcfB_2 (Enr13x_33520), lcfB_5 (Enr13x_49130).
(S)-3-Hydroxybutanoyl-CoA <=> (R)-3-Hydroxybutanoyl-CoA (R03276, EC 5.1.2.3). Catalysed by 3-hydroxyacyl-CoA dehydrogenase / enoyl-CoA hydratase / 3-hydroxybutyryl-CoA epimerase: fadJ; 3-hydroxyacyl-CoA dehydrogenase / enoyl-CoA hydratase / 3-hydroxybutyryl-CoA epimerase / enoyl-CoA isomerase: fadB.
Acyl-carrier protein + Long-chain fatty acid <=> Long-chain acyl-[acyl-carrier protein]. ATP + Long-chain fatty acid + Acyl-carrier protein <=> AMP + Diphosphate + Long-chain acyl-[acyl-carrier protein] (R01406, EC 6.2.1.20). Catalysed by acyl-[acyl-carrier-protein]-phospholipid O-acyltransferase / long-chain-fatty-acid--[acyl-carrier-protein] ligase: aas (Enr13x_36530).
cis,cis-3,6-Dodecadienoyl-CoA <=> trans,cis-Lauro-2,6-dienoyl-CoA (R04756, EC 5.3.3.8). Catalysed by 3-hydroxyacyl-CoA dehydrogenase / enoyl-CoA hydratase / 3-hydroxybutyryl-CoA epimerase / enoyl-CoA isomerase: fadB.
Aldehyde <=> Fatty acid. Aldehyde + NAD+ + H2O <=> Fatty acid + NADH + H+ (R00631, EC 1.2.1.3). Catalysed by aldehyde dehydrogenase (NAD+): aldA (Enr13x_36040), puuC (Enr13x_60760).

Modules complete in this genome:
beta-Oxidation, acyl-CoA synthesis (M00086)
